Organism: Oxynema aestuarii AP17. Proteins placed by automatic annotation (unreviewed entries).

Sub-pathway: acetyl-CoA from acetate
Step 1 of 2: acetate kinase (EC 2.7.2.1). Genes: ackA (HCG48_23105, A0A6H1U672)
  acetate + ATP = acetyl phosphate + ADP [RHEA:11352]

Pathway: acetyl-CoA biosynthesis (metabolic intermediate biosynthesis) in Oxynema aestuarii AP17.
